Lipopolysaccharide biosynthesis in Geovibrio thiophilus

Class: Bacterial outer membrane biogenesis. Proteins placed by automatic annotation (unreviewed entries).

Member: 3-deoxy-8-phosphooctulonate synthase (EC 2.5.1.55). Genes: EP073_13510 (A0A410K1X7)
  D-arabinose 5-phosphate + phosphoenolpyruvate + H2O = 3-deoxy-alpha-D-manno-2-octulosonate-8-phosphate + phosphate [RHEA:14053]
